Regulon: 29780.t000079 targets (part 3 of 4)
Species: Ricinus communis
Database: PlantRegMap
Method: promoter scan with the factor's binding motif, no further support

Genes with the motif in their promoter, continued:
29841.t000102, 29596.t000034, 29044.t000006, 30174.t000194, 29864.t000046, 29629.t000065, 29726.t000108, 30131.t000237, 29850.t000002, 29983.t000155, 29739.t000103, 29864.t000044, 29905.t000007, 29842.t000005, 29794.t000058, 29794.t000068, 29791.t000016, 30099.t000006, 29794.t000173, 29908.t000214, 28525.t000005, 29912.t000050, 30170.t000565, 30170.t000069, 29844.t000215,
30128.t000394, 29693.t000099, 29660.t000030, 29929.t000101, 29598.t000007, 29682.t000035, 29986.t000001, 30074.t000007, 30147.t000312, 29647.t000005, 29986.t000037, 30170.t000112, 29813.t000050, 29842.t000169, 30190.t000435, 30009.t000001, 29693.t000076, 29630.t000016, 30131.t000155, 30048.t000012, 28641.t000002, 30190.t000191, 29598.t000002, 29700.t000024, 29687.t000028,
30190.t000101, 27383.t000003, 30147.t000377, 29729.t000011, 30128.t000103, 28649.t000012, 29929.t000236, 28806.t000001, 29827.t000041, 29816.t000020, 30225.t000046, 29943.t000013, 29634.t000054, 29585.t000017, 29864.t000067, 30204.t000039, 30073.t000080, 27810.t000031, 29792.t000027, 29904.t000156, 30170.t000033, 29841.t000061, 29839.t000003, 29820.t000033, 29628.t000032,
29709.t000028, 28359.t000004, 28597.t000004, 30147.t000652, 29848.t000093, 30226.t000061, 29736.t000108, 30162.t000038, 29729.t000102, 29908.t000218, 30174.t000246, 29469.t000001, 29680.t000018, 29591.t000008, 29929.t000012, 30147.t000062, 29633.t000025, 30147.t000798, 30076.t000075, 29648.t000107, 30190.t000396, 29818.t000006, 29912.t000083, 29983.t000046, 30073.t000109,
58259.t000002, 27394.t000011, 29666.t000014, 30055.t000072, 29656.t000017, 29719.t000014, 30128.t000311, 29726.t000141, 29912.t000130, 30147.t000422, 28629.t000001, 29848.t000249, 29950.t000004, 30113.t000020, 30128.t000295, 28726.t000004, 30162.t000043, 30170.t000418, 29983.t000196, 30174.t000565, 30155.t000027, 29676.t000006, 29794.t000128, 29648.t000027, 30068.t000077,
30078.t000106, 30054.t000034, 29739.t000051, 29841.t000045, 29726.t000147, 29705.t000001, 30147.t000527, 29827.t000069, 29739.t000160, 29780.t000046, 30110.t000012, 30190.t000563, 30170.t000590, 29915.t000012, 30143.t000052, 28238.t000003, 30072.t000035, 28196.t000007, 28883.t000038, 29912.t000256, 29630.t000044, 27860.t000001, 29726.t000118, 30111.t000008, 29728.t000011,
58160.t000001, 30086.t000009, 30170.t000322, 29957.t000011, 28342.t000001, 29864.t000062, 27810.t000029, 29830.t000074, 30190.t000290, 30063.t000021, 28838.t000015, 29848.t000262, 29970.t000024, 30147.t000204, 28052.t000001, 29630.t000019, 29797.t000007, 30147.t000326, 30143.t000038, 28401.t000001, 28838.t000007, 29724.t000047, 29889.t000164, 27469.t000010, 30190.t000210,
29168.t000025, 29200.t000004, 29751.t000013, 29801.t000099, 29814.t000027, 29983.t000099, 29646.t000062, 29822.t000042, 29782.t000005, 30060.t000004, 29637.t000047, 29496.t000006, 29638.t000014, 29724.t000022, 29726.t000074, 27936.t000004, 29758.t000011, 29806.t000004, 29950.t000034, 29781.t000001, 29739.t000094, 29637.t000034, 29848.t000263, 27964.t000016, 29912.t000226,
29794.t000149, 30059.t000015, 29842.t000043, 30138.t000108, 30128.t000168, 29844.t000083, 30137.t000014, 29628.t000003, 29727.t000019, 30174.t000321, 29908.t000059, 29904.t000141, 30128.t000082, 30131.t000290, 29615.t000015, 29820.t000009, 29610.t000015, 30071.t000022, 30190.t000334, 54388.t000001, 30147.t000599, 29706.t000067, 30147.t000207, 30189.t000039, 29844.t000166,
29901.t000012, 29080.t000007, 30026.t000034, 30025.t000007, 29804.t000056, 30169.t000155, 30078.t000041, 29709.t000029, 30147.t000687, 29914.t000007, 29990.t000016, 30147.t000711, 29836.t000014, 27918.t000001, 29676.t000031, 29680.t000001, 30147.t000592, 29743.t000006, 28223.t000004, 29994.t000018, 29773.t000008, 30098.t000038, 30174.t000046, 30128.t000464, 29817.t000002,
29780.t000011, 30128.t000156, 30128.t000131, 28166.t000026, 29945.t000001, 29912.t000114, 29939.t000026, 29847.t000014, 30169.t000196, 29888.t000009, 27446.t000025, 28357.t000001, 29815.t000017, 28401.t000002, 29785.t000047, 29827.t000130, 29889.t000014, 30174.t000564, 29757.t000014, 30147.t000585, 29983.t000011, 30174.t000361, 30183.t000035, 29742.t000012, 29625.t000023,
30115.t000069, 28007.t000001, 29841.t000111, 29844.t000114, 30116.t000009, 28320.t000039, 30005.t000026, 30152.t000005, 30147.t000283, 29601.t000017, 30131.t000007, 30128.t000102, 29983.t000043, 29269.t000015, 30128.t000274, 30172.t000003, 29901.t000013, 29912.t000308, 30147.t000168, 30169.t000103, 30060.t000005, 30111.t000029, 30170.t000611, 28329.t000002, 29333.t000004,
29629.t000019, 30131.t000077, 30170.t000094, 29908.t000014, 29933.t000058, 30138.t000135, 30147.t000475, 29154.t000012, 29585.t000015, 29927.t000029, 30174.t000362, 29650.t000012, 30190.t000228, 29726.t000011, 28830.t000014, 29250.t000009, 30169.t000245, 29973.t000009, 29933.t000007, 28179.t000006, 29842.t000081, 29966.t000001, 30128.t000390, 29669.t000039, 29908.t000104,
29908.t000250, 30148.t000049, 30190.t000530, 30025.t000022, 30146.t000179, 29780.t000029, 29842.t000098, 30128.t000170, 29889.t000082, 29969.t000011, 30169.t000385, 29996.t000007, 28458.t000003, 30055.t000034, 28192.t000013, 29970.t000034, 27716.t000001, 29646.t000056, 29912.t000243, 29648.t000014, 30174.t000202, 29653.t000006, 29216.t000003, 29629.t000046, 30174.t000189,
29841.t000145, 27985.t000006, 30146.t000102, 30128.t000034, 29908.t000126, 29881.t000005, 29684.t000002, 30128.t000218, 28226.t000025, 28152.t000025, 29701.t000019, 30055.t000037, 30190.t000502, 29929.t000086, 30174.t000007, 29668.t000018, 29827.t000124, 29676.t000067, 29904.t000094, 30125.t000009, 30204.t000011, 29827.t000113, 30174.t000235, 27524.t000004, 30128.t000266,
29092.t000001, 29830.t000054, 30226.t000059, 29814.t000018, 29706.t000038, 30008.t000030, 30193.t000015, 29932.t000003, 29627.t000005, 29848.t000206, 29780.t000061, 29848.t000165, 29609.t000027, 29736.t000006, 30014.t000010, 38042.t000001, 27996.t000003, 29948.t000029, 30113.t000004, 30147.t000383, 30170.t000251, 29799.t000024, 30065.t000005, 30150.t000023, 29932.t000013,
29991.t000001, 27715.t000008, 28320.t000037, 29588.t000027, 29688.t000005, 29718.t000001, 30089.t000025, 29703.t000075, 28152.t000018, 28152.t000007, 27956.t000008, 29848.t000229, 30054.t000022, 30073.t000068, 30128.t000017, 28049.t000002, 30162.t000001, 30136.t000028, 30131.t000219, 30190.t000506, 30221.t000035, 29827.t000053, 29662.t000024, 28883.t000031, 30170.t000213,
29827.t000001, 29783.t000016, 30170.t000723, 30170.t000585, 29917.t000056, 30190.t000127, 29739.t000153, 30190.t000086, 29794.t000079, 30167.t000019, 30169.t000352, 29747.t000034, 30169.t000206, 29848.t000171, 29841.t000140, 46317.t000001, 30018.t000004, 30147.t000340, 30198.t000004, 29780.t000017, 28166.t000048, 29726.t000139, 29989.t000006, 30026.t000060, 29706.t000063,
30147.t000432, 43540.t000002, 29776.t000009, 30174.t000195, 29739.t000002, 30128.t000052, 29333.t000070, 30170.t000159, 30174.t000456, 28193.t000002, 28657.t000017, 29830.t000055, 29648.t000012, 28650.t000002, 29862.t000010, 30078.t000007, 29585.t000009, 29624.t000007, 29778.t000002, 29661.t000019, 29917.t000053, 29780.t000081, 29629.t000006, 30131.t000386, 29279.t000007,
30169.t000054, 30128.t000345, 30169.t000254, 30131.t000376, 28192.t000002, 30078.t000120, 30106.t000008, 28842.t000014, 30045.t000026, 28301.t000001, 55768.t000004, 29070.t000004, 29830.t000015, 27715.t000007, 29838.t000010, 30005.t000001, 30170.t000065, 30131.t000027, 28331.t000007, 30174.t000239, 27436.t000011, 29923.t000020, 29568.t000016, 29822.t000147, 28842.t000010,
27769.t000001, 29852.t000039, 30063.t000028, 30169.t000244, 30073.t000061, 29904.t000092, 30099.t000030, 30170.t000592, 29158.t000005, 30090.t000002, 29070.t000001, 29637.t000033, 49681.t000001, 29851.t000157, 28694.t000023, 28660.t000007, 27504.t000013, 27747.t000002, 29801.t000168, 28035.t000004, 30027.t000023, 30170.t000270, 30170.t000749, 28297.t000001, 29686.t000010,
29726.t000032, 30129.t000008, 30003.t000012, 29973.t000006, 29983.t000055, 29739.t000195, 30054.t000008, 30147.t000251, 29595.t000002, 30190.t000404, 29981.t000032, 30068.t000051, 29801.t000171, 30190.t000234, 30128.t000410, 30131.t000006, 30174.t000373, 29992.t000014, 29337.t000012, 29848.t000226, 29333.t000044, 30147.t000059, 30131.t000118, 29611.t000014, 29751.t000001,
30128.t000202, 30131.t000042, 29647.t000032, 30115.t000025, 30068.t000080, 30174.t000503, 30128.t000396, 30147.t000384, 30128.t000004, 31409.t000002, 29790.t000030, 30026.t000024, 29206.t000007, 29589.t000011, 30170.t000554, 30131.t000253, 29163.t000001, 28629.t000019, 30170.t000122, 30190.t000182, 30076.t000270, 27585.t000001, 28226.t000029, 30146.t000180, 29631.t000009,
29666.t000054, 30174.t000289, 29908.t000249, 29811.t000002, 30148.t000027, 29794.t000098, 30025.t000001, 30170.t000501, 28962.t000006, 30170.t000229, 29933.t000017, 30128.t000096, 30059.t000013, 28108.t000001, 29308.t000002, 29968.t000001, 30074.t000089, 30138.t000113, 30170.t000004, 30027.t000007, 27955.t000007, 30147.t000692, 29757.t000022, 30076.t000041, 30170.t000341,
29923.t000045, 29869.t000004, 30027.t000031, 28193.t000013, 30147.t000586, 29908.t000088, 29603.t000027, 32944.t000001, 30206.t000036, 30147.t000086, 29992.t000040, 30027.t000022, 29863.t000054, 28320.t000052, 29848.t000245, 29667.t000012, 29981.t000023, 30111.t000030, 30170.t000513, 29589.t000023, 29884.t000007, 29912.t000059, 30129.t000010, 27436.t000012, 30099.t000023,
29848.t000101, 28431.t000001, 29586.t000021, 29929.t000172, 29783.t000003, 30170.t000537, 27613.t000006, 29851.t000080, 30147.t000130, 29889.t000188, 30190.t000112, 29804.t000074, 46193.t000001, 30226.t000008, 30128.t000338, 29912.t000170, 30170.t000486, 29661.t000008, 29729.t000061, 29929.t000005, 28597.t000008, 29822.t000107, 28525.t000006, 30174.t000115, 29726.t000125,
29726.t000075, 29983.t000071, 28281.t000013, 30128.t000056, 30169.t000125, 28392.t000004, 29739.t000034, 29692.t000005, 30174.t000001, 29593.t000003, 29804.t000049, 30131.t000144, 29929.t000157, 29940.t000002, 29598.t000029, 29693.t000092, 29650.t000001, 30142.t000008, 29966.t000007, 27985.t000046, 29222.t000004, 29986.t000004, 28140.t000005, 28535.t000007, 27394.t000022,
29908.t000025, 30131.t000259, 29706.t000011, 30174.t000372, 30131.t000014, 29830.t000014, 29755.t000008, 29822.t000118, 30071.t000004, 29820.t000022, 29620.t000029, 27516.t000007, 29631.t000035, 29912.t000188, 29939.t000025, 29736.t000104, 28610.t000001, 28470.t000019, 29908.t000141, 30076.t000184, 30169.t000199, 30005.t000065, 30147.t000316, 27955.t000018, 29706.t000018,
30147.t000051, 29844.t000184, 29970.t000003, 30074.t000014, 29816.t000013, 35458.t000001, 29636.t000035, 30131.t000158, 30008.t000045, 29748.t000007, 30189.t000040, 27538.t000006, 29648.t000024, 27715.t000003, 28592.t000012, 29986.t000023, 30226.t000026, 29591.t000002, 29974.t000007, 30138.t000007, 28226.t000036, 29745.t000003, 29648.t000060, 29976.t000024, 29651.t000010,
29676.t000022, 29844.t000050, 30130.t000005, 29841.t000094, 30221.t000019, 38489.t000001, 29794.t000046, 29751.t000106, 30138.t000120, 29703.t000024, 30004.t000011, 29727.t000001, 29989.t000012, 29634.t000060, 27967.t000002, 29992.t000006, 29250.t000012, 29930.t000014, 29900.t000064, 29647.t000040, 30169.t000351, 30131.t000420, 30115.t000034, 39396.t000001, 30146.t000090,
28320.t000034, 30005.t000009, 30063.t000047, 29661.t000039, 29948.t000024, 29822.t000161, 29805.t000075, 28752.t000008, 29728.t000013, 29922.t000002, 46574.t000005, 29780.t000067, 29826.t000021, 30094.t000003, 30147.t000031, 29904.t000004, 29656.t000005, 30209.t000030, 30068.t000155, 30068.t000131, 30192.t000003, 29739.t000074, 29717.t000002, 30147.t000157, 29680.t000042,
30155.t000026, 30152.t000003, 28725.t000005, 29991.t000027, 29908.t000235, 29726.t000178, 29912.t000153, 29820.t000058, 30063.t000031, 29792.t000016, 29848.t000001, 29904.t000072, 29983.t000189, 43256.t000001, 28152.t000011, 29885.t000008, 29908.t000057, 29732.t000013, 29910.t000043, 29620.t000012, 29822.t000104, 30131.t000326, 29842.t000013, 29974.t000008, 30147.t000185,
29983.t000084, 29729.t000114, 27934.t000002, 29727.t000003, 28612.t000004, 29506.t000002, 30005.t000064, 30156.t000001, 29915.t000010, 29776.t000011, 29620.t000003, 29806.t000025, 29949.t000005, 29854.t000026, 30136.t000050, 30204.t000049, 28492.t000005, 30072.t000057, 29346.t000005, 30075.t000001, 27699.t000014, 29684.t000014, 28684.t000001, 30147.t000718, 30170.t000763,
29916.t000017, 30066.t000036, 29900.t000032, 29908.t000228, 29620.t000027, 28629.t000022, 29854.t000027, 29904.t000018, 27613.t000027, 30147.t000049, 29883.t000002, 29600.t000001, 29801.t000169, 28612.t000008, 29883.t000072, 30190.t000026, 28644.t000037, 28431.t000003, 29885.t000004, 28067.t000004, 28179.t000017, 29703.t000035, 29646.t000006, 29804.t000024, 30170.t000077,
30174.t000515, 29957.t000038, 30099.t000024, 28613.t000004, 30131.t000318, 29603.t000028, 29628.t000015, 30147.t000417, 30040.t000012, 30170.t000792, 30076.t000001, 29677.t000002, 30147.t000694, 29842.t000089, 28829.t000005, 30115.t000012, 29917.t000078, 30131.t000378, 30174.t000517, 29907.t000022, 29717.t000011, 28324.t000010, 30010.t000026, 28281.t000016, 30076.t000169,
29647.t000015, 29851.t000012, 29983.t000126, 30190.t000255, 29647.t000099, 30006.t000013, 29676.t000058, 29955.t000023, 48912.t000001, 30169.t000179, 29994.t000007, 27733.t000001, 30128.t000180, 29118.t000006, 30128.t000175, 29807.t000022, 29973.t000007, 29726.t000090, 29333.t000022, 27747.t000004, 47194.t000001, 30147.t000573, 29726.t000177, 29842.t000197, 28281.t000009,
29981.t000001, 29838.t000062, 28162.t000004, 29640.t000001, 29912.t000027, 29869.t000039, 30055.t000092, 29706.t000015, 30131.t000048, 30137.t000002, 29851.t000019, 29586.t000004, 27553.t000012, 29883.t000043, 30131.t000423, 29660.t000001, 29912.t000229, 30089.t000034, 30143.t000042, 48663.t000002, 29761.t000025, 29904.t000047, 29950.t000028, 29838.t000033, 30131.t000268,
30146.t000077, 29932.t000002, 29672.t000001, 29751.t000067, 29929.t000034, 30078.t000114, 30099.t000056, 28966.t000016, 27985.t000040, 30040.t000010, 29953.t000015, 30147.t000172, 30147.t000562, 30089.t000002, 29739.t000055, 30174.t000063, 29912.t000054, 30122.t000002, 30148.t000074, 30169.t000067, 29804.t000087, 30078.t000074, 30131.t000029, 30169.t000120, 30098.t000018,
29637.t000039, 30170.t000538, 29585.t000037, 30131.t000104, 30076.t000117, 29967.t000004, 29912.t000099, 29739.t000062, 29844.t000062, 27955.t000010, 29757.t000025, 29838.t000004, 30186.t000010, 30169.t000366, 30174.t000211, 29801.t000001, 29844.t000110, 29661.t000018, 30057.t000003, 30202.t000006, 30170.t000679, 28226.t000037, 30026.t000063, 29637.t000031, 29806.t000007,
29848.t000174, 30147.t000637, 30147.t000077, 29933.t000039, 29630.t000018, 27940.t000007, 28492.t000007, 30075.t000054, 29999.t000006, 30190.t000472, 29804.t000026, 30131.t000398, 30184.t000015, 27647.t000006, 27715.t000006, 28565.t000017, 29939.t000009, 29869.t000001, 30152.t000071, 29168.t000022, 30221.t000033, 30148.t000018, 29863.t000069, 30174.t000430, 27389.t000004,
28320.t000011, 30147.t000161, 30128.t000499, 28827.t000004, 30014.t000009, 30063.t000012, 29976.t000019, 30147.t000275, 29647.t000028, 29841.t000029, 30169.t000350, 29747.t000002, 30200.t000014, 28842.t000018, 29648.t000007, 30147.t000114, 29842.t000002, 29957.t000051, 29841.t000086, 30147.t000411, 29673.t000035, 30204.t000033, 29933.t000002, 29739.t000061, 30170.t000172,
29818.t000005, 30076.t000166, 29966.t000013, 29739.t000099, 29929.t000032, 27843.t000002, 30009.t000020, 29842.t000105, 29844.t000121, 29726.t000079, 29739.t000143, 29929.t000072, 29739.t000004, 29993.t000012, 29794.t000105, 29908.t000102, 30169.t000390, 30178.t000044, 29647.t000024, 29609.t000010, 29780.t000051, 29908.t000070, 29601.t000023, 29822.t000029, 29883.t000097,
29897.t000005, 30078.t000091, 30111.t000020, 29904.t000016, 29010.t000009, 30131.t000404, 29737.t000014, 30190.t000137, 29830.t000034, 30039.t000011, 29588.t000006, 30138.t000210, 29610.t000011, 29844.t000135, 29813.t000096, 30138.t000224, 29816.t000007, 28226.t000019, 29851.t000093, 29751.t000029, 29782.t000003, 29646.t000015, 30190.t000048, 30169.t000303, 29642.t000013,
28644.t000034, 29841.t000071, 29736.t000059, 30147.t000409, 30128.t000047, 29967.t000002, 29647.t000018, 28281.t000018, 29613.t000020, 30026.t000004, 29794.t000113, 29660.t000029, 30098.t000040, 30074.t000078, 30128.t000374, 28883.t000011, 28207.t000006, 29826.t000011, 30131.t000004, 29672.t000006, 30128.t000479, 30170.t000432, 28357.t000006, 30073.t000105, 30128.t000215,
29938.t000025, 30170.t000473, 29844.t000136, 29660.t000037, 28838.t000012, 29647.t000102, 30068.t000060, 30226.t000069, 29838.t000080, 29737.t000006, 30169.t000222, 29439.t000001, 30078.t000145, 29827.t000100, 29676.t000056, 29462.t000002, 29709.t000043, 27613.t000030, 29726.t000017, 27895.t000001, 28589.t000001, 30169.t000313, 30170.t000574, 29822.t000187, 29661.t000009,
29900.t000013, 29693.t000091, 29644.t000012, 29977.t000006, 29994.t000019, 28448.t000006, 29976.t000027, 29927.t000001, 29827.t000039, 30190.t000027, 28331.t000005, 30071.t000016, 28470.t000012, 30152.t000034, 29762.t000020, 29848.t000135, 30146.t000104, 29780.t000014, 30063.t000029, 27504.t000022, 28644.t000041, 29822.t000058, 29673.t000003, 29680.t000032, 28535.t000002,
30183.t000043, 30174.t000277, 29711.t000010, 29506.t000006, 36953.t000001, 30169.t000255, 29647.t000073, 30190.t000270, 28525.t000010, 29176.t000003, 30061.t000017, 28655.t000001, 30026.t000075, 29757.t000026, 29609.t000033, 29814.t000007, 29881.t000004, 29955.t000025, 28256.t000002, 29671.t000007, 28883.t000028, 30131.t000160, 30169.t000293, 29938.t000010, 30147.t000353,
29817.t000001, 27904.t000002, 29933.t000078, 30146.t000204, 30041.t000013, 30006.t000015, 29751.t000020, 30128.t000134, 30131.t000179, 30128.t000091, 29634.t000113, 28455.t000015, 27894.t000006, 29737.t000060, 30128.t000057, 28838.t000005, 29687.t000014, 30156.t000019, 30221.t000008, 29703.t000011, 28619.t000002, 30106.t000035, 30090.t000006, 30113.t000003, 30027.t000039,
29216.t000012, 30075.t000020, 30221.t000009, 29822.t000172, 29647.t000031, 29904.t000079, 29986.t000075, 30076.t000207, 29854.t000035, 29908.t000079, 27934.t000004, 29737.t000003, 29801.t000056, 29801.t000112, 29974.t000009, 29822.t000156, 30146.t000114, 29983.t000200, 29929.t000076, 29681.t000027, 29769.t000018, 29827.t000007, 29842.t000068, 30190.t000073, 58870.t000001,
30174.t000387, 29900.t000002, 29908.t000330, 29866.t000016, 30170.t000780, 29904.t000012, 30065.t000029, 30054.t000005, 28266.t000005, 29633.t000022, 29716.t000014, 27504.t000017, 30171.t000015, 29801.t000142, 30074.t000037, 30204.t000030, 30169.t000037, 29813.t000055, 29439.t000003, 30225.t000042, 30147.t000423, 30090.t000001, 30171.t000020, 30170.t000263, 29851.t000109,
30068.t000018, 30128.t000368, 41833.t000001, 29468.t000002, 30032.t000008, 29841.t000127, 30008.t000043, 28962.t000029, 30204.t000015, 30128.t000157, 29929.t000017, 30225.t000001, 29780.t000010, 36771.t000001, 27471.t000015, 29826.t000003, 30174.t000448, 28890.t000001, 30005.t000059, 29482.t000010, 30174.t000404, 30174.t000334, 30179.t000005, 30162.t000028, 29666.t000038,
30169.t000104, 28452.t000001, 38288.t000002, 29733.t000003, 30131.t000309, 29682.t000034, 30174.t000552, 29907.t000004, 27777.t000010, 30131.t000081, 27918.t000002, 29706.t000084, 29589.t000056, 30190.t000320, 29940.t000003, 29739.t000063, 27401.t000012, 30167.t000005, 30190.t000292, 30178.t000004, 29904.t000087, 59297.t000001, 30147.t000410, 29929.t000114, 29657.t000009,
29601.t000014, 29915.t000007, 29908.t000242, 30066.t000015, 29948.t000027, 29908.t000145, 30068.t000012, 29968.t000019, 30178.t000013, 28401.t000003, 29682.t000011, 29805.t000025, 29733.t000010, 29822.t000150, 29625.t000033, 29807.t000020, 29628.t000027, 30190.t000579, 29983.t000100, 30170.t000767, 29729.t000016, 29927.t000013, 29634.t000078, 29929.t000007, 28331.t000001,
29842.t000128, 29726.t000186, 51390.t000001, 29648.t000078, 29646.t000063, 29929.t000211, 30143.t000031, 30156.t000004, 29844.t000091, 28256.t000001, 29900.t000012, 29736.t000093, 29733.t000026, 29842.t000090, 30152.t000050, 29739.t000015, 30155.t000009, 29757.t000024, 29648.t000109, 29883.t000060, 28345.t000001, 29333.t000063, 29927.t000039, 30170.t000476, 28152.t000017,
29968.t000015, 30190.t000367, 29801.t000037, 29912.t000012, 29782.t000006, 29933.t000030, 29904.t000067, 29869.t000003, 30170.t000700, 29848.t000120, 29673.t000033, 29765.t000021, 29883.t000063, 29905.t000014, 30059.t000001, 29820.t000023, 28164.t000001, 28583.t000001, 50671.t000001, 30128.t000294, 30059.t000011, 29804.t000043, 29761.t000024, 29616.t000010, 30170.t000036,
29815.t000029, 30190.t000021, 30115.t000047, 27810.t000008, 30162.t000024, 29912.t000033, 29693.t000096, 30128.t000133, 46425.t000001, 29439.t000004, 29592.t000006, 29005.t000005, 30131.t000137, 30217.t000016, 29428.t000007, 30005.t000008, 29666.t000034, 29613.t000003, 29648.t000013, 30174.t000080, 30148.t000015, 29742.t000011, 29637.t000024, 29630.t000012, 28180.t000022,
30131.t000106, 30147.t000325, 30190.t000103, 36529.t000001, 30128.t000067, 29613.t000013, 30089.t000007, 30131.t000041, 30190.t000216, 29583.t000001, 48646.t000001, 28515.t000011, 28324.t000026, 30190.t000308, 29889.t000097, 30174.t000308, 30147.t000623, 29662.t000004, 29727.t000030, 29661.t000001, 28226.t000031, 32294.t000001, 30128.t000045, 29904.t000143, 29955.t000002,
29634.t000002, 30225.t000017, 29983.t000149, 30131.t000111, 30147.t000695, 29656.t000019, 29889.t000146, 29729.t000130, 29610.t000026, 29992.t000038, 30073.t000024, 29801.t000179, 29693.t000120, 29726.t000214, 29615.t000005, 30174.t000302, 29780.t000064, 30064.t000017, 30133.t000005, 30167.t000040, 29747.t000039, 29772.t000005, 29958.t000009, 30147.t000421, 29709.t000033,
29739.t000053, 29670.t000004, 57604.t000001, 29739.t000093, 29827.t000057, 29863.t000008, 30113.t000002, 30146.t000165, 29986.t000033, 46127.t000001, 29724.t000007, 29908.t000113, 29883.t000090, 30130.t000004, 29739.t000182, 29589.t000013, 29596.t000012, 30138.t000180, 28842.t000051, 29827.t000062, 29970.t000039, 29739.t000040, 29682.t000028, 29841.t000164, 29661.t000014,
29628.t000035, 30138.t000232, 29739.t000205, 29842.t000132, 30170.t000678, 30147.t000287, 30204.t000047, 29737.t000037, 28011.t000002, 27956.t000009, 29827.t000141, 29733.t000015, 30169.t000347, 30147.t000370, 29722.t000001, 30147.t000152, 29912.t000092, 28883.t000034, 29948.t000013, 30170.t000264, 29866.t000017, 30147.t000496, 27647.t000009, 30150.t000006, 29630.t000046,
29904.t000165, 30174.t000363, 52313.t000001, 29654.t000006, 30174.t000500, 30073.t000001, 29048.t000002, 29333.t000066, 29948.t000002, 29728.t000042, 30169.t000213, 29848.t000208, 29842.t000135, 29738.t000020, 30162.t000012, 28179.t000008, 28694.t000025, 30147.t000801, 29912.t000281, 29983.t000184, 28324.t000004, 29889.t000138, 29588.t000035, 29822.t000167, 29883.t000058,
28067.t000005, 30169.t000031, 30128.t000289, 29929.t000285, 29889.t000120, 29908.t000248, 29929.t000171, 29597.t000017, 30174.t000454, 28641.t000001, 30162.t000044, 29780.t000054, 29968.t000006, 28097.t000002, 30099.t000002, 30174.t000085, 28219.t000002, 30130.t000012, 29848.t000157, 29841.t000142, 30138.t000103, 29669.t000021, 29794.t000063, 30073.t000046, 30128.t000435,
29929.t000010, 29643.t000015, 30115.t000018, 30146.t000164, 30147.t000242, 27942.t000010, 29912.t000147, 29687.t000003, 30108.t000002, 28830.t000004, 29938.t000033, 29631.t000037, 28966.t000003, 29908.t000190, 29620.t000028, 29968.t000011, 29801.t000108, 30005.t000022, 29908.t000254, 29912.t000084, 28320.t000005, 27568.t000011, 29897.t000003, 27504.t000006, 30170.t000737,
29703.t000068, 29908.t000149, 29841.t000128, 29888.t000018, 28565.t000014, 30146.t000059, 30206.t000001, 28657.t000003, 29983.t000152, 29158.t000009, 30170.t000244, 30146.t000175, 28664.t000003, 29915.t000008, 30106.t000034, 30174.t000062, 30174.t000402, 29648.t000064, 30128.t000098, 30094.t000001, 29822.t000163, 28066.t000001, 30169.t000182, 30128.t000018, 29851.t000089
